Phospholipid metabolism in Pandoraea bronchicola

Class: Lipid metabolism. Proteins placed by automatic annotation (unreviewed entries).

Member: acyl phosphate:glycerol-3-phosphate acyltransferase (EC 2.3.1.275). Genes: plsY (PBR20603_02496, A0A5E5BQH5)
  an acyl phosphate + sn-glycerol 3-phosphate = a 1-acyl-sn-glycero-3-phosphate + phosphate [RHEA:34075]
Member: phosphate acyltransferase (EC 2.3.1.274). Genes: plsX (PBR20603_03272, A0A5E5BWB9)
  a fatty acyl-[ACP] + phosphate = an acyl phosphate + holo-[ACP] [RHEA:42292]
